Organism: Chenopodium quinoa
Source: MapMan bin assignment (PLAZA 5.0)

Dihydroflavonol 4-reductase (3):
LOC110702165, AUR62038036, LOC110724547

Anthocyanidin synthase (2):
- LOC110702537 (leucoanthocyanidin dioxygenase-like)
- AUR62010558

Anthocyanidin reductase (2):
AUR62012576, LOC110693741

Leucoanthocyanidin reductase (2):
- LOC110726068 (leucoanthocyanidin reductase-like)
- AUR62032192

MapMan bin: Secondary metabolism > phenolics > flavonoid biosynthesis > anthocyanidins
Identifier: 9.2.2.10
Parent bin: Secondary metabolism > phenolics > flavonoid biosynthesis
Child terms with annotated genes: Secondary metabolism > phenolics > flavonoid biosynthesis > anthocyanidins > dihydroflavonol 4-reductase (3); Secondary metabolism > phenolics > flavonoid biosynthesis > anthocyanidins > anthocyanidin synthase (2); Secondary metabolism > phenolics > flavonoid biosynthesis > anthocyanidins > anthocyanidin reductase (2); Secondary metabolism > phenolics > flavonoid biosynthesis > anthocyanidins > leucoanthocyanidin reductase (2)
